Organism: Gallus gallus

Receptors in cell-cell communication lists:
- [this ligand]: listed by ConnectomeDB2025; inferred from the human pair; PMID 20952682

Ligand: CD5